One subsystem of 1796606.3 (emmamglass/ProbioticsAndWomensHealth), a genome-scale metabolic model of Cupriavidus nantongensis: 6 reactions and 18 genes.
The model file names no subsystems; reactions are grouped by the subsystem or pathway that their identifiers have in BiGG, VMH, KEGG or MetaCyc, so a group may be only a fragment of its pathway.
The model names genes by KEGG entries, such as hyb:Q5W_09995. These are probably homologs, not this organism's own genes.

reaction | equation | compartment | EC | gene rule | PMID
Acetate Kinase (Ec:2.7.2.1) | ATP + Acetate <=> ADP + Acetylphosphate | cytosol | 2.7.2.1, 2.7.2.15 | hyb:Q5W_09995 or cuh:BJN34_03730 or achr:C2U31_11105 | -
Acetyl-Coa:Phosphate Acetyltransferase | Phosphate + Acetyl-CoA <=> CoA + Acetylphosphate | cytosol | 2.3.1.8 | cuh:BJN34_03735 or cti:RALTA_B1570 | -
Taurine, 2-oxoglutarate:O2 oxidoreductase (sulfite-forming) | Taurine + O2 + 2-Oxoglutarate => Aminoacetaldehyde + CO2 + Succinate + Sulfite | cytosol | 1.14.11.17 | cti:RALTA_B1333 or acd:AOLE_09570 or cti:RALTA_B1993 | -
Taurine:ferricytochrome-c oxidoreductase (deaminating) | H2O + 2 Cytochrome c3+ + Taurine <=> NH3 + 2 H+ + 2 Cytochrome c2+ + Sulfoacetaldehyde | cytosol | 1.4.2.- | bxe:Bxe_B0684 | -
Acetyl-Phosphate:Sulfite S-Acetyltransferase (Acyl-Phosphate | Sulfoacetaldehyde + Phosphate => Acetylphosphate + Sulfite | cytosol | 2.3.3.15 | cti:RALTA_B1569 | -
(5-L-Glutamyl)-Peptide:Taurine 5-Glutamyltransferase | (5-L-Glutamyl)-peptide + Taurine <=> 5-Glutamyl-taurine + Peptide | cytosol | 2.3.2.2 | amd:AMED_0106 or rpj:N234_30575 or cti:RALTA_A2270 or aci:ACIAD0485 or rpj:N234_22765 or amim:MIM_c31450 or cti:RALTA_A1082 or cti:RALTA_A1059 | -

Genes: cti:RALTA_B1569, hyb:Q5W_09995, cuh:BJN34_03730, achr:C2U31_11105, cuh:BJN34_03735, cti:RALTA_B1570, cti:RALTA_B1333, acd:AOLE_09570, cti:RALTA_B1993, bxe:Bxe_B0684, amd:AMED_0106, rpj:N234_30575, cti:RALTA_A2270, aci:ACIAD0485, rpj:N234_22765, amim:MIM_c31450, cti:RALTA_A1082, cti:RALTA_A1059

Subsystem: Taurine and hypotaurine metabolism